A KEGG organism pathway
Organism: Erythrobacter sp. THAF29 (Prokaryotes > Bacteria > Alphaproteobacteria > Erythrobacter)
Genes are placed on KEGG's reference pathway by orthology. The organism may not use every step.

[Interactions and regulation (reference wiring, genes placed by orthology)]
* dnaA induces expression of dnaC.
* lon2 inhibits dpnA.
* The complex of clpP + clpX inhibits ctrA.
* The complex of clpP + clpX inhibits tctD.
* ctrA induces expression of divK, FIU90_05925 [ftsQ], ftsZ, ftsA, ftsW, murG, dpnA, FIU90_08920 [flp]/FIU90_08925 [flp] and cph2.
* divK inhibits FIU90_11695 [cckA].
* FIU90_11695 [cckA] activates FIU90_05365 [chpT] by phosphorylation.
* FIU90_05365 [chpT] activates ctrA by phosphorylation.
* FIU90_05365 [chpT] inhibits tctD by phosphorylation.

[Genes]
* lon2 (FIU90_07625): Lon protease [K01338; EC 3.4.21.53]
* clpP (FIU90_05300): ATP-dependent Clp protease proteolytic subunit precursor [K01358; EC 3.4.21.92]
* dnaA (FIU90_00005): Chromosomal replication initiator protein DnaA [K02313]
* dnaC (FIU90_00180): Replicative DNA helicase [K02314; EC 5.6.2.3]
* murG (FIU90_05905): UDP-N-acetylglucosamine--N-acetylmuramyl-(pentapeptide) pyrophosphoryl-undecaprenol N-acetylglucosamine transferase [K02563; EC 2.4.1.227]
* FIU90_08920: Flp/Fap pilin component [K02651]
* FIU90_08925: Flp/Fap pilin component [K02651]
* ftsZ (FIU90_05935): Cell division protein FtsZ [K03531]
* clpX (FIU90_05305): ATP-dependent Clp protease ATP-binding subunit ClpX [K03544]
* ftsW (FIU90_05900): Lipid II flippase FtsW [K03588; EC 2.4.99.28]
* FIU90_05925: cell division protein FtsQ [K03589]
* ftsA (FIU90_05930): Cell division protein FtsA [K03590]
* divK (FIU90_01125): Polar-differentiation response regulator DivK [K11443]
* mmpA (FIU90_07845): Metalloprotease MmpA [K11749; EC 3.4.24.-]
* dpnA (FIU90_06375): Modification methylase DpnIIB [K13581; EC 2.1.1.72]
* ctrA (FIU90_00985): Cell cycle response regulator CtrA [K13584]
* FIU90_11695: Blue-light-activated protein [K13587; EC 2.7.13.3]
* FIU90_05365: hypothetical protein [K13588]
* tctD (FIU90_11645): Transcriptional regulatory protein tctD [K13589]
* cph2 (FIU90_03910): diguanylate cyclase [K13590; EC 2.7.7.65]

Name of this pathway: Cell cycle - Caulobacter - Erythrobacter sp. THAF29
KEGG pathway erf04112
Class: Cellular Processes > Cell growth and death
